MapMan bin: Chromatin organisation > DNA methylation > cytosine methylation reader activities > methylation reader (MBD1-4/12)
Species: Oryza sativa ssp. indica
Database: MapMan bin assignment (PLAZA 5.0)
Identifier: 12.5.4.1
Parent bin: Chromatin organisation > DNA methylation > cytosine methylation reader activities

Genes assigned to this bin (4):
- OsR498G0613261700.01
- OsR498G0510806000.01
- OsR498G0510805800.01
- OsR498G0917739600.01
